Sucrose metabolism in Kluyvera georgiana ATCC 51603

Class: Glycan biosynthesis. Proteins placed by automatic annotation (unreviewed entries).

Other members. Genes: M989_03691 (A0A1B7JKN0), M989_00032 (A0A1B7K8A6)
